Selenocysteinyl-tRNA(Sec) biosynthesis in Thalassovita litoralis

Class: Aminoacyl-tRNA biosynthesis. Proteins placed by automatic annotation (unreviewed entries).

Sub-pathway: L-seryl-tRNA(Sec) from L-serine and tRNA(Sec)
Step 1 of 1: serine--tRNA ligase (EC 6.1.1.11). Genes: serS (SAMN06265173_11342, A0A521DYR3)
  tRNA(Ser) + L-serine + ATP = L-seryl-tRNA(Ser) + AMP + diphosphate + H(+) [RHEA:12292]
  tRNA(Sec) + L-serine + ATP = L-seryl-tRNA(Sec) + AMP + diphosphate + H(+) [RHEA:42580]
